Regulon: ONIVA02G28840 targets (part 4 of 8)
Species: Oryza nivara
Database: PlantRegMap
Method: promoter scan with the factor's binding motif, no further support

Genes with the motif in their promoter, continued:
ONIVA08G01900, ONIVA02G01790, ONIVA03G21270, ONIVA03G40280, ONIVA03G34320, ONIVA01G41180, ONIVA01G42900, ONIVA03G14980, ONIVA09G07260, ONIVA07G23180, ONIVA11G04520, ONIVA03G32990, ONIVA08G23700, ONIVA03G09710, ONIVA03G03090, ONIVA06G10790, ONIVA01G17520, ONIVA05G04780, ONIVA03G19830, ONIVA08G02260, ONIVA01G18680, ONIVA07G02110, ONIVA02G16250, ONIVA11G15200, ONIVA10G01520,
ONIVA01G12120, ONIVA11G06920, ONIVA11G17480, ONIVA12G15300, ONIVA07G12100, ONIVA01G09160, ONIVA08G16970, ONIVA08G20700, ONIVA01G09940, ONIVA11G14020, ONIVA05G09240, ONIVA01G03060, ONIVA09G07080, ONIVA04G12510, ONIVA04G29610, ONIVA07G26950, ONIVA10G20810, ONIVA02G03940, ONIVA02G35530, ONIVA04G20500, ONIVA01G11270, ONIVA02G29050, ONIVA04G00500, ONIVA03G02570, ONIVA06G05880,
ONIVA03G09540, ONIVA07G14110, ONIVA08G06630, ONIVA07G05250, EPlONIG00000000044, ONIVA01G16190, ONIVA01G08710, ONIVA02G40620, ONIVA06G27620, ONIVA01G26020, ONIVA05G02930, ONIVA08G22340, ONIVA11G14280, ONIVA03G30270, ONIVA11G10300, ONIVA12G04810, ONIVA12G16960, ONIVA10G09680, ONIVA03G32090, ONIVA04G29960, ONIVA01G27150, ONIVA06G06230, ONIVA12G13880, ONIVA02G08090, ONIVA04G26550,
ONIVA06G13810, ONIVA09G15790, ONIVA03G15930, ONIVA01G21620, ONIVA05G29850, ONIVA02G32460, ONIVA03G11070, ONIVA09G14850, ONIVA10G03050, ONIVA01G34720, ONIVA08G22520, ONIVA02G18530, ONIVA10G16740, ONIVA06G22310, ONIVA10G02170, ONIVA05G07190, ONIVA09G17460, ONIVA06G27250, ONIVA04G24090, ONIVA11G16130, ONIVA02G28520, ONIVA02G02710, ONIVA01G07650, ONIVA01G19210, ONIVA09G15430,
ONIVA01G48790, ONIVA09G19260, ONIVA07G01620, ONIVA04G18890, ONIVA08G20050, ONIVA12G03280, ONIVA12G07680, ONIVA01G20660, ONIVA05G26360, ONIVA12G10700, ONIVA01G44090, ONIVA03G39220, ONIVA02G32050, ONIVA02G18850, ONIVA01G06840, ONIVA01G34120, ONIVA11G06960, ONIVA01G45930, ONIVA04G14360, ONIVA03G23840, ONIVA01G50560, ONIVA04G00250, ONIVA05G01840, ONIVA03G37980, ONIVA12G01280,
ONIVA03G36300, ONIVA02G04680, ONIVA09G03370, ONIVA02G09380, ONIVA10G06410, ONIVA10G15550, ONIVA07G18530, ONIVA11G19180, ONIVA05G22520, ONIVA07G23360, ONIVA11G15430, ONIVA05G05460, ONIVA04G11620, ONIVA01G40690, ONIVA03G35200, ONIVA04G12100, ONIVA03G25080, ONIVA04G03750, ONIVA06G01800, ONIVA05G02830, ONIVA09G12300, ONIVA01G50130, ONIVA06G19220, ONIVA04G10300, ONIVA05G20280,
ONIVA01G44950, ONIVA02G12920, ONIVA02G14910, ONIVA07G18400, ONIVA03G37440, ONIVA01G21580, ONIVA05G09330, ONIVA04G10440, ONIVA01G07230, ONIVA03G28690, ONIVA05G16810, ONIVA06G14370, ONIVA02G25080, ONIVA03G00060, ONIVA10G06220, ONIVA02G22250, ONIVA06G11270, ONIVA01G02830, ONIVA10G00290, ONIVA01G23000, ONIVA06G25180, ONIVA02G21380, ONIVA07G00280, ONIVA01G41410, ONIVA10G08510,
ONIVA07G10780, ONIVA04G22230, ONIVA04G20410, ONIVA08G17620, ONIVA04G12160, ONIVA02G25400, ONIVA10G09900, ONIVA10G03290, ONIVA11G08700, ONIVA03G08320, ONIVA06G13770, ONIVA05G08380, ONIVA01G27690, ONIVA03G34070, ONIVA07G11490, ONIVA08G06810, ONIVA01G28890, ONIVA11G11770, ONIVA02G30370, ONIVA01G14490, ONIVA08G14380, ONIVA12G15990, ONIVA10G10590, ONIVA01G25910, ONIVA11G11790,
ONIVA08G03240, ONIVA01G03310, ONIVA02G26990, ONIVA05G04190, ONIVA04G10030, ONIVA05G05880, ONIVA03G00870, ONIVA01G29500, ONIVA12G02370, ONIVA10G17870, ONIVA08G07790, ONIVA05G01120, ONIVA07G11990, ONIVA08G12960, ONIVA12G01440, ONIVA01G13020, ONIVA10G08340, ONIVA11G21650, ONIVA06G29320, ONIVA03G39680, ONIVA02G36120, ONIVA02G33270, ONIVA08G10980, ONIVA06G14760, ONIVA07G25090,
ONIVA05G01080, ONIVA05G21880, ONIVA05G21400, ONIVA04G17080, ONIVA06G07210, ONIVA08G15070, ONIVA05G14350, ONIVA02G06850, ONIVA03G16760, ONIVA01G03430, ONIVA11G18420, ONIVA09G20500, ONIVA09G08970, ONIVA07G18780, ONIVA06G03920, ONIVA06G26990, ONIVA04G17530, ONIVA07G01940, ONIVA02G31680, ONIVA01G06300, ONIVA03G17750, ONIVA08G25230, ONIVA12G06940, ONIVA06G12490, ONIVA11G01480,
ONIVA11G17680, ONIVA10G00790, ONIVA05G26010, ONIVA05G01680, ONIVA09G10300, ONIVA04G17590, ONIVA03G39970, ONIVA08G04360, ONIVA09G03240, ONIVA11G12230, ONIVA06G20850, ONIVA11G11920, ONIVA04G16960, ONIVA02G37450, ONIVA03G15720, ONIVA05G07860, ONIVA12G13890, ONIVA09G07670, ONIVA02G12300, ONIVA01G16830, ONIVA03G43110, ONIVA03G23610, ONIVA07G23620, ONIVA07G02160, ONIVA07G01950,
ONIVA02G20360, ONIVA03G23150, EPlONIG00000001731, ONIVA06G06710, ONIVA05G04630, ONIVA01G05230, ONIVA01G11650, ONIVA01G00480, ONIVA04G20640, ONIVA02G02480, ONIVA07G24880, ONIVA10G02350, ONIVA03G43910, ONIVA11G15530, ONIVA02G22410, ONIVA06G29850, EPlONIG00000000064, ONIVA10G11500, ONIVA01G52020, ONIVA09G15520, ONIVA05G19720, ONIVA09G16260, ONIVA12G09730, ONIVA01G17250, ONIVA06G11990,
ONIVA06G10110, ONIVA03G30820, ONIVA02G32930, ONIVA04G17710, ONIVA02G34340, ONIVA01G46220, ONIVA01G16380, ONIVA10G09590, ONIVA07G12140, ONIVA02G22550, ONIVA11G21280, ONIVA06G10040, ONIVA03G40500, ONIVA10G08950, ONIVA07G16350, ONIVA09G17820, ONIVA03G34600, ONIVA01G28040, ONIVA10G09140, ONIVA11G08590, ONIVA05G28950, ONIVA09G07410, ONIVA01G41270, ONIVA08G20210, ONIVA06G11280,
ONIVA03G14310, ONIVA03G18690, ONIVA05G11880, ONIVA12G04150, ONIVA03G12890, ONIVA08G18140, ONIVA11G08110, ONIVA03G14710, ONIVA02G35770, ONIVA05G06010, ONIVA10G06970, ONIVA12G06190, ONIVA07G24550, ONIVA03G10630, ONIVA10G08730, ONIVA02G13790, ONIVA02G11630, ONIVA07G03350, ONIVA10G08780, ONIVA08G09120, ONIVA01G48430, ONIVA08G25880, ONIVA02G14080, ONIVA05G24480, ONIVA01G36850,
ONIVA01G31220, EPlONIG00000001713, ONIVA03G28530, ONIVA04G06120, ONIVA05G03860, ONIVA08G25270, ONIVA01G34210, ONIVA01G14080, ONIVA01G01910, ONIVA01G18990, ONIVA10G17650, ONIVA10G13800, ONIVA11G18410, ONIVA11G21580, ONIVA06G28410, ONIVA01G02510, ONIVA12G06250, ONIVA08G02890, ONIVA08G22240, ONIVA09G18340, ONIVA11G08750, ONIVA06G25740, ONIVA09G20340, ONIVA09G08350, ONIVA05G12070,
ONIVA02G23970, ONIVA06G22690, ONIVA01G49570, ONIVA08G05670, ONIVA08G20580, ONIVA06G05390, ONIVA02G37030, ONIVA08G00440, ONIVA11G16020, ONIVA04G04480, EPlONIG00000001751, ONIVA02G06860, ONIVA10G01310, ONIVA09G15910, ONIVA08G07650, ONIVA02G08990, ONIVA12G01680, ONIVA01G12210, ONIVA03G36530, ONIVA09G10720, ONIVA01G45960, ONIVA02G12770, ONIVA09G16560, ONIVA07G16730, ONIVA02G32690,
ONIVA04G11220, ONIVA07G23340, ONIVA03G35980, ONIVA12G16690, ONIVA09G04430, ONIVA11G07410, ONIVA09G07640, ONIVA07G13600, ONIVA05G04870, ONIVA03G16970, ONIVA05G04760, ONIVA01G46500, ONIVA05G30110, ONIVA11G03210, ONIVA07G18190, ONIVA12G08580, ONIVA08G14030, ONIVA05G10670, ONIVA06G12420, ONIVA09G05390, ONIVA02G26770, ONIVA06G12300, ONIVA05G21900, ONIVA02G11930, ONIVA06G05250,
ONIVA01G07750, ONIVA08G26390, ONIVA02G03890, ONIVA04G06910, ONIVA01G39830, ONIVA12G06520, ONIVA11G13930, ONIVA03G09480, ONIVA04G10160, ONIVA09G16790, ONIVA05G11740, ONIVA05G06230, ONIVA09G09470, ONIVA10G14500, ONIVA11G06560, ONIVA09G19480, ONIVA04G04600, ONIVA09G09710, ONIVA03G25890, ONIVA04G20750, ONIVA09G12330, ONIVA06G14750, ONIVA02G38270, ONIVA04G08940, ONIVA07G21320,
ONIVA10G21860, ONIVA01G19290, ONIVA07G24780, ONIVA08G05260, ONIVA07G14920, ONIVA05G03510, ONIVA04G03480, ONIVA02G20370, ONIVA06G26790, ONIVA10G06810, ONIVA01G19800, ONIVA10G19370, ONIVA04G27350, ONIVA06G10340, ONIVA02G26090, ONIVA01G19810, ONIVA03G35260, ONIVA11G17460, ONIVA04G05540, ONIVA11G21340, ONIVA03G02860, ONIVA08G01520, ONIVA03G09100, ONIVA08G11200, ONIVA07G19330,
ONIVA01G46250, ONIVA02G29530, ONIVA07G19620, ONIVA06G06600, ONIVA05G16180, ONIVA12G00930, ONIVA07G21390, ONIVA11G10040, ONIVA02G10900, ONIVA01G22550, ONIVA01G46120, ONIVA01G48550, ONIVA06G23930, ONIVA11G15960, ONIVA04G24360, ONIVA03G06960, ONIVA01G23530, ONIVA02G27810, ONIVA04G14830, ONIVA06G15760, ONIVA06G30520, ONIVA07G21710, ONIVA07G05660, ONIVA03G15790, ONIVA03G06180,
ONIVA07G11800, ONIVA08G15020, ONIVA10G08330, ONIVA06G13730, ONIVA05G23590, ONIVA02G01030, ONIVA09G03310, ONIVA02G29080, ONIVA01G47850, ONIVA07G21050, ONIVA12G06290, ONIVA10G09200, ONIVA06G09310, ONIVA06G25040, ONIVA01G44810, ONIVA02G01670, ONIVA12G03550, ONIVA09G17200, ONIVA08G03180, ONIVA02G25360, ONIVA12G11000, ONIVA12G17830, ONIVA11G17230, ONIVA07G24660, ONIVA02G33920,
ONIVA03G28950, ONIVA08G03870, ONIVA04G20540, ONIVA10G06370, ONIVA09G20510, ONIVA03G16320, ONIVA01G10230, ONIVA06G12530, ONIVA02G40110, ONIVA03G01100, EPlONIG00000001577, ONIVA09G09930, ONIVA11G19270, ONIVA02G01590, ONIVA02G02400, ONIVA08G16240, ONIVA06G25850, ONIVA03G43150, ONIVA02G00710, ONIVA03G16900, ONIVA09G15700, ONIVA12G17820, ONIVA01G35670, ONIVA07G20350, ONIVA01G27980,
ONIVA02G04420, ONIVA06G28500, ONIVA06G02270, ONIVA01G25890, ONIVA08G22030, ONIVA01G13490, ONIVA03G24060, ONIVA03G16280, ONIVA07G03260, ONIVA01G45450, ONIVA03G21740, ONIVA03G16220, ONIVA03G04630, ONIVA02G29010, ONIVA10G00990, ONIVA02G11510, ONIVA01G30740, ONIVA09G17910, ONIVA03G08520, ONIVA01G27600, ONIVA01G31250, ONIVA12G15120, ONIVA03G02610, ONIVA02G17080, ONIVA12G16890,
ONIVA01G15230, ONIVA06G22660, ONIVA07G16540, ONIVA02G37290, ONIVA05G01000, ONIVA05G28810, ONIVA01G37400, ONIVA04G23280, ONIVA01G10090, ONIVA04G26020, ONIVA04G24450, ONIVA06G07020, ONIVA11G20800, ONIVA05G23100, ONIVA03G13900, ONIVA03G28990, ONIVA02G21640, ONIVA02G15150, ONIVA04G01400, ONIVA08G15120, ONIVA01G46360, ONIVA10G01160, ONIVA05G15710, ONIVA01G08190, ONIVA06G20130,
ONIVA07G19060, ONIVA08G20690, ONIVA12G04370, ONIVA03G37300, ONIVA08G09500, EPlONIG00000001591, ONIVA09G13110, ONIVA05G12670, ONIVA02G14890, ONIVA02G14050, ONIVA08G18610, ONIVA09G18160, ONIVA02G17040, ONIVA03G11510, ONIVA01G42350, ONIVA02G01610, ONIVA02G28000, ONIVA07G06030, ONIVA03G17620, ONIVA07G17920, ONIVA02G07060, ONIVA10G21270, ONIVA03G00210, ONIVA07G02480, ONIVA07G26940,
ONIVA06G19440, ONIVA01G45970, ONIVA08G07040, ONIVA07G06310, ONIVA01G44750, ONIVA04G21660, ONIVA04G03540, ONIVA12G10810, ONIVA04G27760, ONIVA08G09710, ONIVA01G52030, ONIVA01G20890, EPlONIG00000000126, ONIVA05G05200, ONIVA01G05430, ONIVA10G17970, ONIVA09G14030, ONIVA07G03770, ONIVA02G25800, ONIVA06G04730, ONIVA02G37810, ONIVA09G09960, ONIVA07G20470, ONIVA02G37900, ONIVA04G10710,
ONIVA07G19220, ONIVA07G03500, ONIVA06G10630, EPlONIG00000000860, ONIVA07G24820, ONIVA11G21240, ONIVA09G11930, ONIVA06G27410, ONIVA04G18520, ONIVA03G38980, ONIVA09G11520, ONIVA03G36900, ONIVA06G28290, ONIVA03G40620, ONIVA09G03500, ONIVA01G17970, ONIVA03G31370, ONIVA02G37890, ONIVA01G05200, ONIVA12G10930, ONIVA02G18740, ONIVA01G09960, ONIVA07G11360, ONIVA02G06590, ONIVA01G48500,
ONIVA11G10320, ONIVA12G12820, ONIVA07G24890, ONIVA06G16710, ONIVA02G05260, ONIVA01G52130, ONIVA02G14320, ONIVA02G04390, ONIVA07G03760, ONIVA04G24260, ONIVA03G04610, ONIVA01G05650, ONIVA01G11380, ONIVA09G05140, ONIVA05G20570, ONIVA08G16660, ONIVA03G17810, ONIVA12G15840, ONIVA02G09850, ONIVA07G18850, ONIVA05G16860, ONIVA12G10170, ONIVA08G02790, ONIVA01G06230, ONIVA04G11070,
ONIVA03G38020, ONIVA03G16500, ONIVA01G37520, ONIVA01G32750, ONIVA07G25740, ONIVA11G09410, ONIVA02G30100, ONIVA05G00780, ONIVA07G22790, ONIVA07G18990, ONIVA10G18540, ONIVA10G15250, ONIVA06G07380, ONIVA10G21100, ONIVA01G07480, ONIVA11G01500, ONIVA08G15270, ONIVA01G04750, ONIVA11G13920, ONIVA04G01770, ONIVA10G03120, ONIVA07G16240, ONIVA10G10660, ONIVA03G05540, ONIVA02G18840,
ONIVA11G08020, ONIVA01G34140, ONIVA04G23940, ONIVA01G36180, ONIVA07G10650, ONIVA03G23220, ONIVA06G26140, ONIVA02G14030, ONIVA04G04160, ONIVA08G04180, ONIVA01G06560, ONIVA01G03490, ONIVA08G17670, ONIVA02G28990, ONIVA05G10420, ONIVA03G23320, ONIVA02G02040, ONIVA08G21630, ONIVA12G16460, ONIVA12G00410, ONIVA01G29010, ONIVA07G20260, ONIVA07G23080, ONIVA03G03920, ONIVA03G00390,
ONIVA07G00630, ONIVA01G35790, ONIVA10G18210, ONIVA06G09910, ONIVA03G27420, ONIVA03G31890, ONIVA08G05360, ONIVA02G07110, ONIVA08G01730, ONIVA03G25320, ONIVA05G03230, ONIVA03G31830, ONIVA07G07390, ONIVA01G51800, ONIVA11G10770, ONIVA10G19130, ONIVA06G03070, ONIVA06G08040, ONIVA01G25760, ONIVA05G06460, ONIVA03G27470, ONIVA03G13570, ONIVA01G20590, ONIVA04G22920, ONIVA11G10610,
ONIVA01G09780, ONIVA05G29940, ONIVA10G04380, ONIVA08G06020, ONIVA06G24080, ONIVA11G18110, ONIVA03G09120, ONIVA11G02470, ONIVA03G34010, ONIVA04G04540, ONIVA01G19780, ONIVA07G22480, ONIVA07G05240, ONIVA01G30820, ONIVA03G14880, ONIVA02G16090, ONIVA06G01440, ONIVA07G07730, ONIVA01G33450, ONIVA11G05000, ONIVA01G17870, ONIVA08G14780, ONIVA01G36610, ONIVA05G05810, ONIVA07G11950,
ONIVA02G41290, ONIVA03G42770, ONIVA03G37680, ONIVA07G26770, ONIVA12G07860, ONIVA07G24980, ONIVA04G15730, ONIVA02G38740, ONIVA08G24630, ONIVA05G27170, ONIVA01G15380, ONIVA05G01550, ONIVA12G16350, ONIVA02G33880, ONIVA10G18990, ONIVA07G24010, ONIVA01G51180, ONIVA02G09530, ONIVA09G14990, ONIVA08G17580, ONIVA03G11900, ONIVA03G25770, ONIVA05G10710, ONIVA05G07790, ONIVA02G20350,
ONIVA03G43300, ONIVA09G10120, ONIVA05G10650, ONIVA02G08270, ONIVA08G03570, ONIVA04G18340, ONIVA05G17070, ONIVA03G41570, ONIVA01G04620, ONIVA10G11790, ONIVA10G10820, ONIVA11G08160, ONIVA08G10480, ONIVA02G04210, ONIVA06G29820, ONIVA07G27040, ONIVA01G35100, ONIVA03G09470, EPlONIG00000001442, ONIVA03G21990, ONIVA10G03170, ONIVA01G25160, ONIVA04G00510, ONIVA10G13370, ONIVA02G35360,
ONIVA03G43320, ONIVA08G10990, ONIVA08G15860, ONIVA06G15320, ONIVA09G00340, ONIVA05G13740, ONIVA05G04030, ONIVA12G02380, ONIVA02G15070, ONIVA01G02590, ONIVA07G12320, ONIVA08G11390, ONIVA09G20370, ONIVA06G22610, ONIVA03G23290, ONIVA10G05240, ONIVA03G40890, ONIVA03G39940, ONIVA01G35600, ONIVA08G22830, ONIVA07G11960, ONIVA09G07210, ONIVA06G09330, ONIVA02G38780, ONIVA01G17200,
ONIVA04G07940, ONIVA04G08710, ONIVA02G09350, ONIVA05G08690, ONIVA12G07070, ONIVA07G03390, ONIVA09G01290, ONIVA03G17150, ONIVA05G28720, ONIVA03G07990, ONIVA08G19300, ONIVA05G26740, ONIVA09G04500, ONIVA09G16640, ONIVA08G22660, ONIVA05G29930, ONIVA01G45800, ONIVA01G29780, ONIVA09G15830, ONIVA07G18770, ONIVA03G37970, ONIVA11G03320, ONIVA07G07200, ONIVA01G32550, ONIVA06G07390,
ONIVA01G40600, ONIVA02G27510, ONIVA02G11620, ONIVA04G08700, ONIVA11G03330, ONIVA12G04140, ONIVA06G18620, ONIVA04G27880, ONIVA06G01300, ONIVA10G10690, ONIVA10G11760, ONIVA01G46350, ONIVA10G00130, ONIVA01G29540, ONIVA02G08370, ONIVA01G42420, ONIVA04G27930, ONIVA02G31670, ONIVA04G27000, ONIVA03G26950, ONIVA08G26780, ONIVA11G06850, ONIVA11G08460, ONIVA01G05420, ONIVA03G05530,
ONIVA07G12700, ONIVA03G10380, ONIVA07G05160, ONIVA03G25900, EPlONIG00000000517, ONIVA06G11840, ONIVA06G17160, ONIVA09G20070, ONIVA07G20700, ONIVA02G25920, ONIVA03G42520, ONIVA05G06000, ONIVA08G17790, ONIVA05G09420, ONIVA03G41900, ONIVA07G16510, ONIVA09G12130, ONIVA11G05820, ONIVA07G01180, ONIVA08G26720, ONIVA02G22610, ONIVA07G00960, ONIVA05G05830, ONIVA04G11440, ONIVA10G01910,
ONIVA01G13860, ONIVA01G49110, ONIVA05G06800, ONIVA12G02460, ONIVA10G20660, ONIVA01G02920, ONIVA03G35240, ONIVA01G22120, ONIVA11G16330, EPlONIG00000001705, ONIVA03G30330, ONIVA08G02090, ONIVA08G25500, ONIVA08G16510, ONIVA04G14220, ONIVA02G30420, ONIVA07G13370, ONIVA02G14040, ONIVA06G15780, ONIVA04G24240, ONIVA01G32010, ONIVA10G20630, ONIVA02G23650, ONIVA12G10200, ONIVA09G08710,
ONIVA06G00980, ONIVA06G06100, ONIVA08G11700, ONIVA04G13180, ONIVA06G12920, ONIVA05G22030, ONIVA06G22170, ONIVA01G17710, ONIVA01G21020, ONIVA01G37420, ONIVA05G12430, ONIVA03G24380, ONIVA03G33150, ONIVA06G18470, ONIVA06G20790, ONIVA02G08760, ONIVA05G18570, ONIVA07G15900, ONIVA08G24390, ONIVA05G18950, ONIVA09G00940, ONIVA03G42630, ONIVA09G04980, ONIVA08G04150, ONIVA03G35990,
ONIVA01G32820, ONIVA01G17530, ONIVA01G16250, ONIVA09G12910, ONIVA07G12690, ONIVA05G09780, ONIVA03G36150, ONIVA06G16260, ONIVA12G17010, ONIVA06G04150, ONIVA01G00350, ONIVA09G12390, ONIVA08G24420, ONIVA06G04290, ONIVA05G25560, ONIVA06G22270, ONIVA08G15640, ONIVA04G17230, ONIVA09G05450, ONIVA05G21340, ONIVA03G26150, ONIVA02G00980, ONIVA11G16530, ONIVA03G21640, ONIVA12G13730,
ONIVA07G22820, ONIVA01G14930, ONIVA02G39470, ONIVA03G33790, ONIVA01G17050, ONIVA01G49380, ONIVA09G01900, ONIVA07G07530, ONIVA02G06480, ONIVA12G10610, ONIVA07G09890, ONIVA01G16960, ONIVA07G00020, ONIVA08G23920, ONIVA03G18350, ONIVA08G13740, ONIVA02G34850, ONIVA12G09970, ONIVA03G15700, ONIVA10G11640, ONIVA01G14230, ONIVA06G18780, ONIVA07G02230, ONIVA10G21480, ONIVA08G14970,
ONIVA03G15970, ONIVA07G08330, ONIVA03G23570, ONIVA08G25910, ONIVA10G18310, ONIVA04G29140, ONIVA09G19750, ONIVA02G17170, ONIVA09G16420, ONIVA10G16690, ONIVA01G45480, ONIVA06G04040, EPlONIG00000000687, ONIVA08G00020, ONIVA01G08680, ONIVA03G12630, ONIVA02G35580, ONIVA02G19200, ONIVA02G37070, ONIVA03G19870, ONIVA05G22550, ONIVA07G00570, ONIVA07G17190, ONIVA11G02970, ONIVA09G18710,
ONIVA02G15590, ONIVA12G11250, ONIVA09G19440, ONIVA03G32940, ONIVA06G10260, ONIVA01G26500, ONIVA04G06110, ONIVA01G26190, ONIVA01G35760, ONIVA05G05190, ONIVA02G19210, ONIVA01G12080, ONIVA11G11080, ONIVA08G05030, ONIVA08G17990, ONIVA03G10210, ONIVA04G19540, ONIVA04G09200, ONIVA01G27130, ONIVA08G03430, ONIVA05G21830, ONIVA08G01060, ONIVA03G16620, ONIVA02G38470, ONIVA07G15220,
ONIVA04G00620, ONIVA01G10460, ONIVA09G02600, ONIVA12G04590, ONIVA10G06470, ONIVA01G46980, ONIVA04G09640, ONIVA05G27910, ONIVA06G07230, ONIVA01G37580, ONIVA03G24530, ONIVA12G15560, ONIVA02G32280, ONIVA04G17220, ONIVA04G10690, ONIVA02G20470, ONIVA05G30070, ONIVA08G15660, ONIVA11G09130, ONIVA11G17410, ONIVA11G18660, ONIVA02G08230, ONIVA03G33880, ONIVA03G17260, ONIVA02G15340,
ONIVA04G01780, ONIVA05G22590, ONIVA10G05400, ONIVA02G36370, ONIVA11G14680, ONIVA02G39570, ONIVA02G01520, ONIVA09G20700, ONIVA01G31020, ONIVA04G14350, ONIVA08G15630, ONIVA02G03450, ONIVA11G21670, ONIVA07G13350, ONIVA05G26520, ONIVA06G27190, ONIVA02G18230, ONIVA05G28760, ONIVA03G34170, ONIVA06G20220, ONIVA11G11880, ONIVA11G12480, ONIVA02G30670, ONIVA08G09430, ONIVA06G30470,
ONIVA05G20510, ONIVA08G11930, ONIVA12G06740, ONIVA05G16110, ONIVA07G26870, ONIVA08G14950, ONIVA09G09050, ONIVA05G09320, ONIVA08G08490, ONIVA02G40670, ONIVA02G30870, ONIVA03G07480, ONIVA01G04850, ONIVA06G16600, ONIVA06G10030, ONIVA03G16060, ONIVA11G22760, ONIVA08G12580, ONIVA05G13190, ONIVA02G39910, ONIVA09G01230, ONIVA10G12960, ONIVA09G20670, ONIVA02G13360, ONIVA08G18130,
ONIVA08G00880, ONIVA06G23970, ONIVA08G02510, ONIVA07G14300, ONIVA01G37930, ONIVA05G13760, ONIVA02G00360, ONIVA09G16110, ONIVA09G15870, ONIVA02G17400, ONIVA01G43270, ONIVA08G23260, ONIVA01G13170, ONIVA04G00120, ONIVA03G20870, ONIVA11G09890, ONIVA12G07450, ONIVA03G14690, ONIVA07G02720, ONIVA04G13810, ONIVA01G23820, ONIVA04G27860, ONIVA10G10240, EPlONIG00000000027, ONIVA05G11580,
ONIVA01G08450, ONIVA05G25980, ONIVA02G28800, ONIVA10G01210, ONIVA01G18150, ONIVA08G23210, ONIVA06G22790, ONIVA03G24130, ONIVA06G09090, ONIVA01G29600, ONIVA05G12380, ONIVA01G24400, ONIVA11G01850, ONIVA03G17220, ONIVA08G04190, ONIVA08G16230, ONIVA12G06410, ONIVA04G26930, ONIVA08G23940, ONIVA02G36660, ONIVA08G02780, ONIVA08G00940, ONIVA11G01680, ONIVA09G16700, ONIVA10G02840,
ONIVA06G13390, ONIVA11G12490, ONIVA05G25250, ONIVA05G15690, ONIVA06G21440, ONIVA02G09800, ONIVA02G24270, ONIVA01G24720, ONIVA01G40420, ONIVA04G22140, ONIVA01G52060, ONIVA06G08610, ONIVA08G17480, ONIVA05G03640, ONIVA03G22120, ONIVA04G16450, ONIVA10G20900, ONIVA02G12540, ONIVA02G01100, ONIVA07G01390, ONIVA01G44180, ONIVA08G05170, ONIVA07G03280, ONIVA02G34780, ONIVA06G25280,
ONIVA05G16410, ONIVA03G01950, ONIVA10G08750, ONIVA10G03260, ONIVA12G01050, ONIVA03G25570, ONIVA03G17310, ONIVA11G15160, ONIVA08G16840, ONIVA07G08200, ONIVA12G15280, ONIVA10G10750, ONIVA06G26160, ONIVA08G03560, ONIVA10G21110, ONIVA10G08030, ONIVA04G17200, ONIVA10G17620, ONIVA06G19240, ONIVA01G05950, ONIVA08G23020, ONIVA05G21590, ONIVA05G21530, ONIVA05G28960, ONIVA02G02150,
ONIVA02G08440, ONIVA06G25880, ONIVA03G11750, ONIVA01G43850, ONIVA03G39290, ONIVA05G15230, ONIVA02G09680, ONIVA12G03220, ONIVA04G02590, ONIVA01G08030, ONIVA08G23450, ONIVA11G16790, ONIVA07G12760, ONIVA01G50450, ONIVA11G16910, ONIVA02G20810, ONIVA01G31070, ONIVA05G01990, ONIVA04G23510, ONIVA01G10080, ONIVA08G03790, ONIVA02G25320, ONIVA04G11510, ONIVA11G19650, ONIVA12G16340,
ONIVA10G08630, ONIVA02G28980, ONIVA11G15000, ONIVA02G26260, ONIVA12G05040, ONIVA09G03980, ONIVA04G25310, ONIVA07G10990, ONIVA07G12230, ONIVA11G04750, ONIVA09G08370, ONIVA03G34210, ONIVA02G37770, ONIVA03G03840, ONIVA07G06340, ONIVA05G00800, ONIVA05G13570, ONIVA01G05760, ONIVA08G20430, ONIVA04G24250, ONIVA01G49360, ONIVA03G40950, ONIVA02G28180, ONIVA03G01200, ONIVA01G49070,
ONIVA10G05830, ONIVA08G15140, ONIVA04G00830, ONIVA08G06930, ONIVA02G14530, ONIVA06G16370, ONIVA01G10810, ONIVA03G42090, ONIVA03G36480, ONIVA12G18760, ONIVA03G33240, ONIVA03G15760, ONIVA07G06500, ONIVA11G01710, ONIVA05G26160, ONIVA11G01050, ONIVA01G47570, ONIVA01G11970, ONIVA01G02900, ONIVA10G07430, ONIVA11G19290, ONIVA01G37740, ONIVA09G02960, ONIVA02G11980, ONIVA02G06460,
ONIVA05G18110, ONIVA03G29250, ONIVA07G00580, ONIVA03G20040, ONIVA03G16040, ONIVA12G07840, ONIVA12G11260, ONIVA01G47540, ONIVA07G14410, ONIVA07G17800, ONIVA09G07390, ONIVA02G23080, ONIVA05G22840, ONIVA05G10790, ONIVA03G03530, ONIVA03G35430, ONIVA03G43660, ONIVA08G22750, ONIVA04G03280, ONIVA02G26820, ONIVA08G26440, ONIVA11G15400, ONIVA10G15730, ONIVA08G19730, ONIVA03G25620,
ONIVA02G03210, ONIVA06G17950, ONIVA01G10000, ONIVA10G14850, ONIVA01G28660, ONIVA01G22840, ONIVA04G22620, ONIVA09G12830, ONIVA01G27830, ONIVA01G26780, ONIVA11G10510, ONIVA03G14450, ONIVA12G05200, ONIVA03G36390, ONIVA05G04150, ONIVA07G26710, ONIVA07G24540, ONIVA11G08770, ONIVA07G03910, ONIVA11G09360, ONIVA08G24080, ONIVA03G09780, ONIVA01G22360, ONIVA01G49720, ONIVA05G17420,
ONIVA09G10610, ONIVA01G31270, ONIVA06G01380, ONIVA07G12630, ONIVA11G16400, ONIVA01G24840, ONIVA07G11430, ONIVA04G05500, ONIVA06G29310, ONIVA01G39720, ONIVA05G01370, ONIVA04G25610, ONIVA01G13200, ONIVA04G19110, ONIVA06G18650, ONIVA05G27090, ONIVA05G01750, ONIVA03G34040, ONIVA11G17580, ONIVA02G03190, ONIVA01G37140, ONIVA05G27740, ONIVA01G16810, ONIVA08G20600, ONIVA03G04340,
ONIVA12G09380, ONIVA01G42500, ONIVA07G11570, ONIVA10G08010, ONIVA07G01540, ONIVA07G18390, ONIVA06G20950, ONIVA04G12830, ONIVA06G05160, ONIVA01G42090, ONIVA03G14050, ONIVA01G41500, ONIVA10G14150, ONIVA02G38650, ONIVA07G07300, ONIVA02G34540, ONIVA06G19780, ONIVA10G14820, ONIVA03G05460, ONIVA06G05950, ONIVA02G33120, ONIVA09G18120, ONIVA04G11960, ONIVA08G19650, ONIVA12G17870,
ONIVA01G51090, ONIVA09G11710, ONIVA08G15130, ONIVA05G20840, ONIVA04G06860, ONIVA01G03850, ONIVA06G21600, ONIVA12G12170, ONIVA03G33680, ONIVA11G21460, ONIVA06G10150, ONIVA04G19030, ONIVA08G15890, ONIVA05G13500, ONIVA06G04620, EPlONIG00000000342, ONIVA06G26170, ONIVA01G15290, ONIVA03G26730, ONIVA10G12840, ONIVA08G03600, ONIVA06G17010, ONIVA10G12040, ONIVA03G30470, ONIVA07G08540,
ONIVA01G50610, ONIVA04G29360, ONIVA01G03640, ONIVA10G19270, ONIVA12G08420, ONIVA12G11840, ONIVA06G23800, ONIVA06G09620, ONIVA01G48700, ONIVA03G17880, ONIVA09G19340, ONIVA03G15600, ONIVA09G20630, ONIVA07G23630, ONIVA01G21350, ONIVA04G20010, ONIVA03G21660, ONIVA05G06240, ONIVA01G32940, ONIVA06G14740, ONIVA03G18520, ONIVA05G01640, ONIVA09G11630, ONIVA01G25280, ONIVA02G16140,
ONIVA06G09270, ONIVA06G03580, ONIVA03G23600, ONIVA01G12440, ONIVA02G31340, ONIVA07G24460, ONIVA02G27560, ONIVA01G06440, ONIVA08G23030, ONIVA05G01250, ONIVA06G24120, ONIVA08G19870, ONIVA02G33760, ONIVA03G07340, ONIVA06G18150, ONIVA03G21190, ONIVA10G04480, ONIVA06G26240, ONIVA01G32100, ONIVA05G20020, ONIVA04G13410, ONIVA05G17750, ONIVA03G42860, ONIVA03G35790, ONIVA02G09260,
ONIVA02G03630, ONIVA02G01980, ONIVA06G23980, ONIVA10G11690, ONIVA10G17570, ONIVA10G13220, ONIVA08G00930, ONIVA10G08160, ONIVA06G29020, ONIVA09G14210, ONIVA09G11200, ONIVA05G25990, ONIVA05G26210, ONIVA12G18980, ONIVA02G06520, ONIVA01G24100, ONIVA08G21000, ONIVA10G16520, ONIVA05G07910, ONIVA01G22800, ONIVA02G22750, ONIVA09G19900, ONIVA04G23590, EPlONIG00000001520, ONIVA01G17670,
ONIVA02G17820, ONIVA01G36470, ONIVA11G21140, ONIVA03G04770, ONIVA04G03650, ONIVA11G16690, ONIVA09G04350, ONIVA01G22820, ONIVA11G04250, ONIVA05G26020, ONIVA08G08820, ONIVA04G18690, ONIVA06G28750, ONIVA03G08290, ONIVA10G01650, ONIVA03G14460, ONIVA01G45110, ONIVA03G39280, ONIVA05G24130, ONIVA06G11190, ONIVA11G11640, ONIVA08G23950, ONIVA03G08950, ONIVA02G00610, ONIVA07G01820,
ONIVA01G08870, ONIVA09G03130, ONIVA04G05730, ONIVA01G40110, ONIVA08G07140, ONIVA05G02920, ONIVA10G10700, ONIVA06G00030, ONIVA11G08930, ONIVA05G04430, ONIVA03G18080, ONIVA02G15720, ONIVA03G33120, ONIVA01G06390, ONIVA04G06090, ONIVA07G03780, ONIVA02G09960, ONIVA02G05170, ONIVA08G25490, ONIVA01G30950, ONIVA06G16720, ONIVA01G39650, ONIVA05G29010, ONIVA09G17310, ONIVA05G28600,
ONIVA05G29370, ONIVA07G16420, ONIVA10G09620, ONIVA03G26040, ONIVA09G13280, ONIVA01G20930, ONIVA01G08090, ONIVA02G19480, ONIVA06G22150, ONIVA01G42620, EPlONIG00000001073, ONIVA06G31450, ONIVA04G07660, ONIVA07G14400, ONIVA03G41490, ONIVA04G08400, EPlONIG00000001683, ONIVA12G09000, ONIVA01G34770, ONIVA12G10960, ONIVA02G37100, ONIVA11G20580, ONIVA02G37740, ONIVA06G24210, ONIVA04G19220,
ONIVA06G01580, ONIVA01G26740, ONIVA08G15160, ONIVA01G20280, ONIVA03G40020, ONIVA03G00400, ONIVA04G19700, ONIVA07G02670, ONIVA03G03680, ONIVA01G43580, ONIVA08G23510, ONIVA06G22800, ONIVA09G11950, ONIVA10G21310, ONIVA03G28230, ONIVA01G24560, ONIVA06G20210, ONIVA04G10860, ONIVA10G21280, ONIVA02G02300, ONIVA03G14510, ONIVA04G15210, ONIVA01G30620, ONIVA10G07850, ONIVA07G22260,
ONIVA11G07420, ONIVA12G06390, ONIVA03G37530, ONIVA01G06130, ONIVA08G14290, ONIVA06G04390, ONIVA06G31520, ONIVA03G39130, ONIVA04G16240, ONIVA07G13440, ONIVA06G01930, ONIVA02G01190, ONIVA03G30100, ONIVA08G25940, ONIVA01G07870, ONIVA02G14260, ONIVA03G11970, ONIVA08G11060, ONIVA01G08340, ONIVA07G01160, ONIVA11G09940, ONIVA01G13870, ONIVA04G17210, ONIVA05G07840, ONIVA04G24530,
ONIVA01G50040, ONIVA06G31190, ONIVA03G09830, ONIVA03G04390, ONIVA03G15130, ONIVA02G02490, ONIVA09G05560, ONIVA03G39240, ONIVA09G18030, ONIVA03G36170, ONIVA05G11920, ONIVA08G24320, ONIVA02G31800, ONIVA08G19380, ONIVA02G03700, ONIVA09G09500, ONIVA06G13710, ONIVA05G03160, ONIVA01G02790, ONIVA01G41080, ONIVA06G25710, ONIVA08G16190, ONIVA04G02360, ONIVA03G29530, ONIVA04G14720,
ONIVA04G20250, ONIVA07G17360, ONIVA05G13410, ONIVA01G45730, ONIVA01G40380, ONIVA08G25310, ONIVA06G12890, ONIVA06G05920, ONIVA06G03140, ONIVA05G20470, ONIVA06G11040, ONIVA09G12320, ONIVA12G07310, ONIVA10G05580, ONIVA07G04540, ONIVA02G09340, ONIVA11G10860, ONIVA05G16010, ONIVA01G43920, ONIVA02G08220, ONIVA02G35590, ONIVA05G12110, ONIVA03G10330, ONIVA10G02610, ONIVA04G24500,
ONIVA07G08690, ONIVA12G04040, ONIVA08G26700, ONIVA01G47520, ONIVA06G24710, ONIVA06G05740, ONIVA01G20830, ONIVA07G09380, ONIVA08G15080, ONIVA03G32350, ONIVA07G02580, ONIVA02G32590, ONIVA02G07160, ONIVA10G03630, ONIVA07G02560, ONIVA10G00390, ONIVA11G18270, ONIVA04G19360, ONIVA10G21500, ONIVA06G29060, ONIVA04G24330, ONIVA11G15830, ONIVA02G19930, ONIVA06G05750, ONIVA03G36630,
ONIVA07G02470, ONIVA10G17920, ONIVA04G28800, ONIVA03G23420, ONIVA03G29550, ONIVA07G08140, ONIVA03G40810, ONIVA03G26300, ONIVA03G17630, ONIVA01G39940, ONIVA08G01600, ONIVA01G21460, ONIVA03G07970, ONIVA08G24680, ONIVA06G03760, ONIVA05G01180, ONIVA12G09710, ONIVA03G35100, ONIVA04G09850, ONIVA04G10170, ONIVA06G20420, ONIVA07G20650, ONIVA01G02490, ONIVA02G13720, ONIVA04G25970,
ONIVA02G17990, ONIVA10G02650, ONIVA09G00650, ONIVA09G02120, ONIVA10G07040, ONIVA12G15600, ONIVA06G27260, ONIVA07G10750, ONIVA09G17120, ONIVA12G15200, ONIVA01G19890, ONIVA01G51650, ONIVA11G04680, ONIVA05G18270, ONIVA06G03100, ONIVA07G24250, ONIVA01G14140, ONIVA02G40030, ONIVA09G18270, ONIVA02G20900, ONIVA05G15130, ONIVA01G49860, ONIVA04G27100, ONIVA02G40370, ONIVA07G22560,
ONIVA09G18310, ONIVA05G01030, ONIVA01G39000, ONIVA03G07410, ONIVA06G12840, ONIVA04G02000, ONIVA01G39470, ONIVA11G12060, ONIVA06G19680, ONIVA11G01990, ONIVA03G05690, ONIVA07G09110, ONIVA12G07470, ONIVA05G24390, ONIVA06G06480, ONIVA02G02690, ONIVA08G23810, ONIVA04G16150, ONIVA10G21930, ONIVA06G20960, ONIVA05G08600, EPlONIG00000000039, ONIVA01G01500, ONIVA04G26370, ONIVA09G15390,
ONIVA07G20010, ONIVA10G12080, ONIVA11G20670, ONIVA01G22480, ONIVA02G14380, ONIVA03G23520, ONIVA01G46370, ONIVA03G09720, ONIVA05G14330, ONIVA02G21630, ONIVA12G00940, ONIVA10G15830, ONIVA05G17380, ONIVA11G05620, ONIVA01G28250, ONIVA03G06710, ONIVA08G19770, ONIVA11G11580, ONIVA06G02850, ONIVA02G15610, ONIVA04G17850, ONIVA02G38020, ONIVA02G29200, ONIVA07G20870, ONIVA08G06410,
ONIVA02G18640, ONIVA05G09750, ONIVA11G11300, EPlONIG00000000233, ONIVA02G24560, ONIVA01G40900, ONIVA08G24060, ONIVA01G52160, ONIVA12G01560, ONIVA06G16690, ONIVA05G19670, ONIVA07G16260, ONIVA05G19240, ONIVA09G13520, ONIVA10G01440, ONIVA08G15010, ONIVA01G37560, ONIVA03G43620, ONIVA01G12920, ONIVA01G18080, ONIVA03G39840, ONIVA04G16950, ONIVA03G18630, ONIVA12G05580, ONIVA03G26980,
ONIVA03G43460, ONIVA06G29590, ONIVA03G19670, ONIVA02G23020, ONIVA03G32100, ONIVA10G17030, ONIVA05G05410, ONIVA08G25730, ONIVA03G12910, ONIVA02G33800, ONIVA02G13320, ONIVA01G26980, ONIVA07G26990, ONIVA01G35460, ONIVA03G08980, ONIVA03G41340, ONIVA07G03670, ONIVA02G19310, ONIVA07G21850, ONIVA06G22770, ONIVA04G23830, ONIVA05G29330, ONIVA03G06150, EPlONIG00000001141, ONIVA09G08130,
ONIVA04G15990, ONIVA02G09670, ONIVA05G21410, ONIVA02G22570, ONIVA03G27430, ONIVA09G01280, ONIVA05G19530, ONIVA09G18470, ONIVA05G01460, ONIVA01G38570, ONIVA06G31320, ONIVA07G01880, ONIVA03G23580, ONIVA06G23370, ONIVA03G37650, ONIVA11G00870, ONIVA04G14100, ONIVA10G18070, ONIVA04G15510, ONIVA01G52010, ONIVA02G01720, ONIVA01G01170, ONIVA04G00760, ONIVA10G12720, ONIVA01G46910,
ONIVA05G02140, ONIVA05G13520, ONIVA07G19500, ONIVA01G41570, ONIVA03G26020, ONIVA04G09170, ONIVA08G06420, ONIVA05G10530, ONIVA05G04270, ONIVA07G22990, ONIVA01G35840, ONIVA01G38650, ONIVA05G00630, ONIVA07G11310, ONIVA04G15370, ONIVA01G26080, ONIVA03G22970, ONIVA01G34080, ONIVA11G16080, ONIVA03G23100, ONIVA10G04000, ONIVA09G06330, ONIVA03G18220, ONIVA05G28740, ONIVA08G11450
